A KEGG organism pathway
Organism: Gordonia sihwensis (Prokaryotes > Bacteria > Actinomycetota > Gordonia)
Genes are placed on KEGG's reference pathway by orthology. The organism may not use every step.

Reactions:
  Phthalate => Phthalate 3,4-cis-dihydrodiol. Phthalate + Oxygen + NADH + H+ <=> Phthalate 3,4-cis-dihydrodiol + NAD+ (R09227, EC 1.14.12.-). Catalysed by phthalate 3,4-dioxygenase ferredoxin reductase component: P5P27_04640.
  3,4-Dihydroxyphthalate => 3,4-Dihydroxybenzoate. 3,4-Dihydroxyphthalate <=> 3,4-Dihydroxybenzoate + CO2 (R01634, EC 4.1.1.69). Catalysed by 3,4-dihydroxyphthalate decarboxylase: P5P27_04635.
  3,4-Dihydroxybenzoate => 3-Carboxy-cis,cis-muconate. 3,4-Dihydroxybenzoate + Oxygen <=> 3-Carboxy-cis,cis-muconate (R01631, EC 1.13.11.3). Catalysed by protocatechuate 3,4-dioxygenase, alpha subunit: pcaG (P5P27_04595); protocatechuate 3,4-dioxygenase, beta subunit: pcaH (P5P27_04600).
  Phenanthrene-3,4-diol => 2-Hydroxy-2H-benzo[h]chromene-2-carboxylate. Phenanthrene-3,4-diol + Oxygen <=> 2-Hydroxy-2H-benzo[h]chromene-2-carboxylate (R05650, EC 1.13.11.-). Catalysed by extradiol dioxygenase: P5P27_10900.

The pathway described above: Polycyclic aromatic hydrocarbon degradation - Gordonia sihwensis
KEGG pathway gsi00624
Class: Metabolism > Xenobiotics biodegradation and metabolism
